Organism: Aquidulcibacter paucihalophilus 19MK03-0.1R-21, genome GCA_030285985.1 (Alphaproteobacteria); 6 of 9 orthologous groups of one pathway present.

- NadB, Aspartate oxidase (COG0029; EC 1.4.3.16): KB221_04025 (WIY70199.1, 506 aa)
  L-aspartate + O2 = iminosuccinate + H2O2
- NadA, Quinolinate synthase (COG0379; EC 2.5.1.72): KB221_04015 (WIY70197.1, 359 aa)
  iminosuccinate + dihydroxyacetone phosphate = quinolinate + phosphate + 2 H2O + H(+)
- NadC, Nicotinate-nucleotide pyrophosphorylase (COG0157; EC 2.4.2.19): KB221_04030 (WIY70200.1, 281 aa)
  nicotinate beta-D-ribonucleotide + CO2 + diphosphate = quinolinate + 5-phospho-alpha-D-ribose 1-diphosphate + 2 H(+)
- NadD, Nicotinate mononucleotide adenylyltransferase (COG1057; EC 2.7.7.18): KB221_02145 (WIY69836.1, 225 aa)
  nicotinate beta-D-ribonucleotide + ATP + H(+) = deamido-NAD(+) + diphosphate
- NadE, NAD+ synthase (COG0171; EC 6.3.1.5): KB221_01855 (WIY69779.1, 679 aa)
  deamido-NAD(+) + NH4(+) + ATP = AMP + diphosphate + NAD(+) + H(+)
- PncC, Nicotinamide mononucleotide deamidase (COG1546; EC 3.5.1.42): KB221_09590 (WIY68352.1, 163 aa)
  beta-nicotinamide D-ribonucleotide + H2O = nicotinate beta-D-ribonucleotide + NH4(+)
Not found in this genome: PncB (COG1488), NadR (COG1056), NadR3 (COG3172)

Pathway or system: NAD biosynthesis.
